Pfuscoglaucum (Penicillium-GEMs): fumitremorgin C biosynthesis
Organism: Penicillium fuscoglaucum
3 reactions and 4 genes.
The model file names no subsystems; reactions are grouped by the subsystem or pathway that their identifiers have in BiGG, VMH, KEGG or MetaCyc, so a group may be only a fragment of its pathway.

1. no name ENZRXN-22949
   H+ + NADPH + oxygen + tryprostatin B => NADP+ + 2 H2O + demethoxyfumitremorgin C  (CCO-CYTOSOL)
   Genes: PfusFM041S011-4g02751 or PfusFM041S027-2g05360

2. no name ENZRXN-22948
   oxygen + tryprostatin B + H+ + NADPH => H2O + 6-hydroxytryprostatin B + NADP+  (CCO-CYTOSOL)
   Genes: PfusFM041S139-1g12651

3. no name ENZRXN-22945
   L-tryptophan + 2 ATP + L-proline => 2 ADP + 2 phosphate + brevianamide F + 2 H+  (CCO-CYTOSOL)
   Genes: PfusFM041S004-2g01196